One subsystem of 1476577.3 (emmamglass/ProbioticsAndWomensHealth), a genome-scale metabolic model of Nanosynbacter lyticus: 5 reactions and 5 genes.
The model file names no subsystems; reactions are grouped by the subsystem or pathway that their identifiers have in BiGG, VMH, KEGG or MetaCyc, so a group may be only a fragment of its pathway.
The model names genes by KEGG entries, such as sox:TM7x_02445. These are probably homologs, not this organism's own genes.

reaction | equation | compartment | EC | gene rule | PMID
D-Allose-6-Phosphate Aldose-Ketose-Isomerase | D-Allose 6-phosphate <=> Allulose 6-phosphate | cytosol | 5.3.1.- | sox:TM7x_02445 | -
D-Fructose 1-phosphate D-glyceraldehyde-3-phosphate-lyase | D-fructose-1-phosphate <=> D-Glyceraldehyde + Glycerone-phosphate | cytosol | 4.1.2.13 | sbe:RAAC3_TM7C01G0862 | -
Mannose-1-Phosphate Guanylyltransferase | D-Mannose1-phosphate + GTP => PPi + GDP-mannose | cytosol | 2.7.7.13 | kcr:Kcr_0221 | -
D-Mannose 6-phosphate 1,6-phosphomutase | D-Mannose1-phosphate <=> D-mannose-6-phosphate | cytosol | 5.4.2.8 | pfla:Pflav_061740 | -
D-mannose-6-phosphate aldose-ketose-isomerase | D-mannose-6-phosphate <=> 6-O-phosphonato-beta-D-fructofuranose | cytosol | 5.3.1.8 | sox:TM7x_00195 or kcr:Kcr_0221 | -

Genes: sox:TM7x_00195, kcr:Kcr_0221, sox:TM7x_02445, sbe:RAAC3_TM7C01G0862, pfla:Pflav_061740

Subsystem: Fructose and mannose metabolism